# Oxidative phosphorylation - Vibrio alginolyticus
KEGG pathway vag00190
Organism: Vibrio alginolyticus (Prokaryotes > Bacteria > other Gammaproteobacteria > Vibrio)
Projected from a reference pathway through KEGG orthologs, so not all of it need apply to this organism.
Class: Metabolism > Energy metabolism

[Reactions]
* Succinate + Quinone => Fumarate + Hydroquinone. Quinone + Succinate <=> Hydroquinone + Fumarate (R02164, EC 1.3.5.1). Catalysed by succinate dehydrogenase flavoprotein subunit: N646_2997; succinate dehydrogenase iron-sulfur subunit: N646_2998; succinate dehydrogenase cytochrome b subunit: N646_2995; succinate dehydrogenase membrane anchor subunit: N646_2996; succinate dehydrogenase flavoprotein subunit: N646_1929; succinate dehydrogenase iron-sulfur subunit: N646_1930; succinate dehydrogenase subunit C: N646_1931; succinate dehydrogenase subunit D: N646_1932.

[Other genes on the map]
* N646_0594: cytochrome c oxidase, subunit CcoN [K00404; EC 7.1.1.9]
* N646_0593: cytochrome c oxidase cbb3-type subunit II [K00405]
* N646_0591: cytochrome c oxidase cbb3-type subunit III [K00406]
* N646_0592: cytochrome c oxidase cbb3-type subunit IV [K00407]
* N646_2597: ubiquinol-cytochrome c reductase, iron-sulfur subunit [K00411; EC 7.1.1.8]
* N646_2598: ubiquinol-cytochrome c reductase cytochrome b subunit [K00412]
* N646_2599: ubiquinol-cytochrome c reductase cytochrome c1 subunit [K00413]
* N646_0114: cytochrome D ubiquinol oxidase, subunit I [K00425; EC 7.1.1.7]
* N646_0137: hypothetical protein [K00425; EC 7.1.1.7]
* N646_3627: putative quinol oxidase subunit i transmembrane protein [K00425; EC 7.1.1.7]
* N646_4040: cytochrome BD2, subunit I [K00425; EC 7.1.1.7]
* N646_0115: cytochrome D ubiquinol oxidase, subunit II [K00426; EC 7.1.1.7]
* N646_0136: hypothetical protein [K00426; EC 7.1.1.7]
* N646_3626: putative quinol oxidase subunit ii transmembrane protein [K00426; EC 7.1.1.7]
* N646_4039: cytochrome BD2, subunit II [K00426; EC 7.1.1.7]
* N646_2729: polyphosphate kinase [K00937; EC 2.7.4.1]
* N646_2500: inorganic pyrophosphatase [K01507; EC 3.6.1.1]
* N646_2175: F-type H+-transporting ATPase subunit a [K02108]
* N646_2173: F-type H+-transporting ATPase subunit b [K02109]
* N646_2174: F-type H+-transporting ATPase subunit c [K02110]
* N646_2171: F0F1 ATP synthase subunit alpha [K02111; EC 7.1.2.2, 7.2.2.1]
* N646_2169: F0F1 ATP synthase subunit beta [K02112; EC 7.1.2.2, 7.2.2.1]
* N646_2172: F-type H+-transporting ATPase subunit delta [K02113]
* N646_2168: F-type H+-transporting ATPase subunit epsilon [K02114]
* N646_2170: F-type H+-transporting ATPase subunit gamma [K02115]
* N646_4500: putative protoheme IX farnesyltransferase [K02257; EC 2.5.1.141]
* N646_4621: protoheme IX farnesyltransferase [K02257; EC 2.5.1.141]
* N646_4627: cytochrome c oxidase assembly protein subunit 11 [K02258]
* N646_4622: putative cytochrome c oxidase assembly protein [K02259; EC 1.17.99.9]
* N646_4628: cytochrome c oxidase, subunit I [K02274; EC 7.1.1.9]
* N646_4629: cytochrome c oxidase, subunit II [K02275; EC 7.1.1.9]
* N646_4626: cytochrome c oxidase, subunit III [K02276; EC 7.1.1.9]
* N646_4504: ubiquinol oxidase, subunit II [K02297; EC 7.1.1.3]
* N646_4503: cytochrome o ubiquinol oxidase, subunit I [K02298; EC 7.1.1.3]
* N646_4502: cytochrome o ubiquinol oxidase subunit III [K02299]
* N646_4501: cytochrome o ubiquinol oxidase subunit IV [K02300]
* N646_0038: NADH dehydrogenase [K03885; EC 1.6.5.9]
* N646_0213: putative manganese-dependent inorganic pyrophosphatase [K15986; EC 3.6.1.1]
* N646_2734: hypothetical protein [K22468; EC 2.7.4.34]

[Modules complete in this genome]
* Fumarate reductase, prokaryotes (M00150)
* Cytochrome c oxidase, cbb3-type (M00156)
* Succinate dehydrogenase, prokaryotes (M00149)
* Cytochrome bc1 complex respiratory unit (M00151)
* Cytochrome c oxidase, prokaryotes (M00155)
* Cytochrome o ubiquinol oxidase (M00417)
* F-type ATPase, prokaryotes and chloroplasts (M00157)
